A KEGG organism pathway
Organism: Methylosinus sp. C49 (Prokaryotes > Bacteria > Alphaproteobacteria > Methylosinus)
Genes are placed on KEGG's reference pathway by orthology. The organism may not use every step.

## Genes
  MSC49_06630: choloylglycine hydrolase [K01442; EC 3.5.1.24]

This pathway is Secondary bile acid biosynthesis - Methylosinus sp. C49.
KEGG pathway mecq00121
Class: Metabolism > Lipid metabolism
